L-proline degradation into L-glutamate in Aspergillus aculeatus ATCC 16872

Class: Amino-acid degradation. Proteins placed by automatic annotation (unreviewed entries).

Sub-pathway: L-glutamate from L-proline
Step 2 of 2: L-glutamate gamma-semialdehyde dehydrogenase (EC 1.2.1.88). Genes: ASPACDRAFT_1869855 (A0A1L9WUG0), ASPACDRAFT_112841 (A0A1L9X2E6)
  L-glutamate 5-semialdehyde + NAD(+) + H2O = L-glutamate + NADH + 2 H(+) [RHEA:30235]
